Inorganic Ion Transport and Metabolism in Psychroflexus torquis ATCC 700755
Subsystem of EMBL GEMs Psychroflexus torquis ATCC 700755, a genome-scale metabolic model of Psychroflexus torquis ATCC 700755. It holds 29 reactions and 15 genes.
The model file names no subsystems; reactions are grouped by the subsystem or pathway that their identifiers have in BiGG, VMH, KEGG or MetaCyc, so a group may be only a fragment of its pathway.

reaction | equation | compartment | EC | gene rule | PMID
ASR: Arsenate reductase | Arsenate + 2 Reduced glutathione -> Arsenite + Oxidized glutathione + H2O | cytosol | 1.20.4.1 | WP_015023147.1 | -
CAt6pp: Calcium / sodium antiporter (1:1) | Calcium [cytosol] + Sodium [periplasm] <-> Sodium [cytosol] + Calcium [periplasm] | several | - | WP_015022914.1 | -
CLt3_2pp: Chloride transport out via proton antiport (2:1) (periplasm) | H+ [cytosol] + 2 Chloride [periplasm] -> 2 Chloride [cytosol] + H+ [periplasm] | several | - | - | -
CU2tpp: Copper transport in via permease (no H+) | Cu2+ [periplasm] -> Cu2+ [cytosol] | several | - | WP_015024695.1 | -
FDMO2: FMNH2-dependent monooxygenase (methanesulfonate) | Reduced FMN + Methanesulfonate + O2 -> Formaldehyde + FMN + H+ + H2O + Sulfite | cytosol | 1.14.14.5 | - | -
FE2abcpp: Iron (II) transport via ABC system (periplasm) | ATP [cytosol] + H2O [cytosol] + Fe2+ [periplasm] -> ADP [cytosol] + Fe2+ [cytosol] + H+ [cytosol] + Phosphate [cytosol] | several | - | WP_015023954.1 or WP_086000783.1 | -
FE2t2pp: Iron (II) transport in via proton symport (periplasm) | Fe2+ [periplasm] + H+ [periplasm] -> Fe2+ [cytosol] + H+ [cytosol] | several | - | WP_015022912.1 | -
FE2tpp: Iron (+2) transport in via permease (no H+) | Fe2+ [periplasm] -> Fe2+ [cytosol] | several | - | WP_015024695.1 | -
FE3abcpp: Iron (III) transport via ABC system (periplasm to cytoplasm) | ATP [cytosol] + H2O [cytosol] + Fe3+ [periplasm] -> ADP [cytosol] + Fe3+ [cytosol] + H+ [cytosol] + Phosphate [cytosol] | several | 3.6.3.30 | WP_015025147.1 and WP_015025148.1 and WP_015025149.1 | -
NAt3pp: Sodium transport out via proton antiport (cytoplasm to periplasm) | Sodium [cytosol] + H+ [periplasm] -> H+ [cytosol] + Sodium [periplasm] | several | - | WP_015023694.1 | -
NH4tpp: Ammonia reversible transport (periplasm) | Ammonium [periplasm] <-> Ammonium [cytosol] | several | - | none (spontaneous) | -
NI2t3pp: Nickle (Ni+2) transport out via proton antiport (periplasm) | Nickel [cytosol] + H+ [periplasm] -> H+ [cytosol] + Nickel [periplasm] | several | - | WP_015024196.1 | -
NO3t7pp: Nitrate transport in via nitrite antiport (periplasm) | Nitrite [cytosol] + Nitrate [periplasm] -> Nitrate [cytosol] + Nitrite [periplasm] | several | - | - | -
O2tpp: O2 transport via diffusion (periplasm) | O2 [periplasm] <-> O2 [cytosol] | several | - | none (spontaneous) | -
SALCHS4FEabcpp: Salmochelin S4 Fe III transport via ABC system periplasm | ATP [cytosol] + H2O [cytosol] + Salmochelin-S4-Fe-III [periplasm] -> ADP [cytosol] + H+ [cytosol] + Phosphate [cytosol] + Salmochelin-S4-Fe-III [cytosol] | several | - | - | -
SALCHS4FER3: Salmochelin S4 Fe III reduction Fe III unloading | Reduced riboflavin + 2 Salmochelin-S4-Fe-III -> 2 Fe2+ + 2 H+ + Riboflavin + 2 Salmochelin-S4 | cytosol | - | - | -
SALCHS4tex: Salmochelin S4 transport secretion periplasm | H+ [periplasm] + Salmochelin-S4 [periplasm] -> H+ [cytosol] + Salmochelin-S4 [extracellular space] | several | - | - | -
SO4t2pp: Sulfate transport in via proton symport (periplasm to cytoplasm) | H+ [periplasm] + Sulfate [periplasm] -> H+ [cytosol] + Sulfate [cytosol] | several | - | - | -
CD2t3pp: Cadmium (Cd+2) transport out via proton antiport (periplasm) | Cadmium [cytosol] + H+ [periplasm] -> H+ [cytosol] + Cadmium [periplasm] | several | - | WP_015024196.1 | -
CD2tpp: Cadmium (+2) transport in via permease (no H+) | Cadmium [periplasm] -> Cadmium [cytosol] | several | - | WP_015024695.1 | -
COBALT2t3pp: Cobalt (Co+2) transport out via proton antiport (periplasm) | Co2+ [cytosol] + H+ [periplasm] -> H+ [cytosol] + Co2+ [periplasm] | several | - | WP_015024196.1 | -
COBALT2tpp: Cobalt transport in via permease (no H+) | Co2+ [periplasm] -> Co2+ [cytosol] | several | - | WP_015024695.1 | -
Kt2pp: Potassium transport in via proton symport (periplasm) | H+ [periplasm] + Potassium [periplasm] -> H+ [cytosol] + Potassium [cytosol] | several | - | WP_015022772.1 or (WP_015022771.1 and WP_015022772.1) | -
Kt3pp: Potassium transport out via proton antiport (periplasm) | Potassium [cytosol] + H+ [periplasm] -> H+ [cytosol] + Potassium [periplasm] | several | - | WP_015023211.1 | -
MN2t3pp: Manganese (Mn+2) transport out via proton antiport (periplasm) | Mn2+ [cytosol] + H+ [periplasm] -> H+ [cytosol] + Mn2+ [periplasm] | several | - | WP_015024196.1 | -
MN2tpp: Manganese transport in via permease (no H+) | Mn2+ [periplasm] -> Mn2+ [cytosol] | several | - | WP_015024695.1 | -
ZN2abcpp: Zinc (Zn+2) ABC transporter, efflux (periplasm) | ATP [cytosol] + H2O [cytosol] + Zinc [cytosol] -> ADP [cytosol] + H+ [cytosol] + Phosphate [cytosol] + Zinc [periplasm] | several | 3.6.3.5 | WP_041758436.1 | -
ZN2tpp: Zinc transport in via permease (no H+) | Zinc [periplasm] -> Zinc [cytosol] | several | - | WP_015024695.1 | -
ZN2t3pp: Zinc (Zn+2) transport out via proton antiport (periplasm) | Zinc [cytosol] + H+ [periplasm] -> H+ [cytosol] + Zinc [periplasm] | several | - | WP_015024196.1 | -